One subsystem of EMBL GEMs Nonomuraea pusilla DSM 43357, a genome-scale metabolic model of Nonomuraea pusilla DSM 43357: 91 reactions and 120 genes.
The model file names no subsystems; reactions are grouped by the subsystem or pathway that their identifiers have in BiGG, VMH, KEGG or MetaCyc, so a group may be only a fragment of its pathway.

1. 2  hydroxymethyl phenol transport inout via proton symport
   H+ [extracellular space] + 2 Hydroxymethyl phenol [extracellular space] <=> H+ [cytosol] + 2 Hydroxymethyl phenol [cytosol]

2. 2 Phosphoglycolate transport inout via proton symport
   H+ [extracellular space] + 2-Phosphoglycolate [extracellular space] <=> 2-Phosphoglycolate [cytosol] + H+ [cytosol]

3. 4-hydroxy-L-threonine transport
   4-Hydroxy-L-threonine [extracellular space] <=> 4-Hydroxy-L-threonine [periplasm]
   Genes: WP_082535192.1

4. 5 Methylthio D ribose transport inout via proton symport
   5-Methylthio-D-ribose [extracellular space] + H+ [extracellular space] <=> 5-Methylthio-D-ribose [cytosol] + H+ [cytosol]

5. Acetoin transport via ABC system
   ATP [cytosol] + H2O [cytosol] + R Acetoin [extracellular space] => ADP [cytosol] + H+ [cytosol] + Phosphate [cytosol] + R Acetoin [cytosol]

6. ACYSBMNt
   Acetyl-cystine-bimane [cytosol] <=> Acetyl-cystine-bimane [extracellular space]

7. Adenosine transport in via proton symport
   Adenosine [extracellular space] + H+ [extracellular space] => Adenosine [cytosol] + H+ [cytosol]
   Genes: WP_091102357.1

8. L-arabinose transport via ABC system, EC 3.6.3.17
   ATP [cytosol] + H2O [cytosol] + L-Arabinose [extracellular space] => ADP [cytosol] + L-Arabinose [cytosol] + H+ [cytosol] + Phosphate [cytosol]
   Genes: WP_091105625.1 or (WP_055501508.1 and WP_055502027.1 and WP_091099155.1)

9. L-arabinose transport via proton symport
   L-Arabinose [extracellular space] + H+ [extracellular space] <=> L-Arabinose [cytosol] + H+ [cytosol]
   Genes: WP_091104538.1 or WP_091104894.1 or WP_091105509.1

10. Arbutin transport via PEPPyr PTS
   Phosphoenolpyruvate [cytosol] + Arbutin [extracellular space] => Arbutin 6-phosphate [cytosol] + Pyruvate [cytosol]

11. L asparagine reversible transport via proton symport
   L-Asparagine [extracellular space] + H+ [extracellular space] <=> L-Asparagine [cytosol] + H+ [cytosol]
   Genes: WP_091100169.1

12. Beta Alanine transport in via proton symport
   Beta-Alanine [extracellular space] + H+ [extracellular space] => Beta-Alanine [cytosol] + H+ [cytosol]
   Genes: WP_091098664.1

13. BMNt
   Bimane [cytosol] <=> Bimane [extracellular space]

14. Butanesulfonate transport via ABC system
   ATP [cytosol] + H2O [cytosol] + Butanesulfonate [extracellular space] => ADP [cytosol] + H+ [cytosol] + Phosphate [cytosol] + Butanesulfonate [cytosol]

15. Calcium efflux  via ABC system, EC 3.6.3, 3.6.3.8
   ATP [cytosol] + Calcium [cytosol] + H2O [cytosol] => ADP [cytosol] + H+ [cytosol] + Phosphate [cytosol] + Calcium [extracellular space]
   Genes: WP_091102786.1

16. Calcium transport inout via proton antiporter
   Calcium [cytosol] + H+ [extracellular space] <=> H+ [cytosol] + Calcium [extracellular space]

17. Choline transport via ABC system
   ATP [cytosol] + H2O [cytosol] + Choline [extracellular space] => ADP [cytosol] + Choline [cytosol] + H+ [cytosol] + Phosphate [cytosol]
   Genes: WP_055505238.1 and WP_082535195.1 and WP_091104164.1 and WP_091104166.1

18. Choline sulfate transport in via ABC system
   ATP [cytosol] + H2O [cytosol] + Choline sulfate [extracellular space] => ADP [cytosol] + H+ [cytosol] + Phosphate [cytosol] + Choline sulfate [cytosol]

19. Chloride transport via proton antiport (2:1) (periplasm)
   H+ [cytosol] + 2 Chloride [extracellular space] <=> 2 Chloride [cytosol] + H+ [extracellular space]

20. Cobalt (Co+2) transport via diffusion (extracellular to cytoplasm)
   Co2+ [cytosol] <=> Co2+ [extracellular space]
   Genes: WP_055504474.1

21. L-carnitine transport via ABC system
   ATP [cytosol] + H2O [cytosol] + L-Carnitine [extracellular space] => ADP [cytosol] + L-Carnitine [cytosol] + H+ [cytosol] + Phosphate [cytosol]
   Genes: WP_055505238.1 and WP_082535195.1 and WP_091104164.1 and WP_091104166.1

22. Cytosine transport in via proton symport
   Cytosine [extracellular space] + H+ [extracellular space] => Cytosine [cytosol] + H+ [cytosol]
   Genes: WP_055503375.1 or WP_055504324.1 or WP_091102357.1

23. Diacetyl transport out via proton antiport
   H+ [extracellular space] + Diacetyl [cytosol] => H+ [cytosol] + Diacetyl [extracellular space]

24. Dipeptide transport via ABC system  cgly
   ATP [cytosol] + H2O [cytosol] + Cys-Gly [extracellular space] => ADP [cytosol] + Cys-Gly [cytosol] + H+ [cytosol] + Phosphate [cytosol]
   Genes: WP_055503806.1 and WP_055507635.1 and WP_055507642.1 and WP_091100885.1

25. 1-deoxy-d-xyluose transport
   1-deoxy-D-xylulose [extracellular space] <=> 1-deoxy-D-xylulose [periplasm]
   Genes: WP_082535192.1

26. Iron (II) transport via ABC system
   ATP [cytosol] + H2O [cytosol] + Fe2+ [extracellular space] => ADP [cytosol] + Fe2+ [cytosol] + H+ [cytosol] + Phosphate [cytosol]
   Genes: WP_091098509.1

27. Ferric iron uptake, plasma membrane
   Fe3+ [extracellular space] => Fe3+ [cytosol]
   Genes: WP_055506858.1 and WP_055506859.1 and WP_091104698.1

28. D-fructose transport in via proton symport (periplasm)
   D-Fructose [periplasm] + H+ [periplasm] => D-Fructose [cytosol] + H+ [cytosol]
   Genes: WP_055505960.1

29. Fumarate reversible transport via symport
   Fumarate [extracellular space] + H+ [extracellular space] <=> Fumarate [cytosol] + H+ [cytosol]
   Genes: WP_055502777.1 or WP_091099910.1

30. D-galactose transport via ABC system, EC 3.6.3.17
   ATP [cytosol] + H2O [cytosol] + D-Galactose [extracellular space] => ADP [cytosol] + D-Galactose [cytosol] + H+ [cytosol] + Phosphate [cytosol]
   Genes: WP_082535576.1 and WP_091098839.1 and WP_091103097.1

31. D galactose transport in via proton symport
   D-Galactose [extracellular space] + H+ [extracellular space] => D-Galactose [cytosol] + H+ [cytosol]
   Genes: WP_091098723.1 or WP_091104538.1

32. Galactitol transport via PEP:Pyr PTS
   Phosphoenolpyruvate [cytosol] + Galactitol [extracellular space] => Galactitol 1-phosphate [cytosol] + Pyruvate [cytosol]

33. D-galacturonate transport via proton symport, reversible
   D-Galacturonate [extracellular space] + H+ [extracellular space] <=> D-Galacturonate [cytosol] + H+ [cytosol]
   Genes: WP_091103269.1 or WP_091105453.1

34. D-glucose transport via ABC system, EC 3.6.3.17
   ATP [cytosol] + H2O [cytosol] + D-Glucose [extracellular space] => ADP [cytosol] + D-Glucose [cytosol] + H+ [cytosol] + Phosphate [cytosol]
   Genes: (WP_055501141.1 and WP_055505808.1 and WP_082534944.1) or (WP_082535576.1 and WP_091098839.1 and WP_091103097.1)

35. D-glucuronate transport via proton symport, reversible
   D-Glucuronate [extracellular space] + H+ [extracellular space] <=> D-Glucuronate [cytosol] + H+ [cytosol]
   Genes: WP_091103269.1 or WP_091105453.1

36. L-glutamine transport via ABC system, EC 3.6.3.21
   ATP [cytosol] + H2O [cytosol] + L-Glutamine [extracellular space] => ADP [cytosol] + L-Glutamine [cytosol] + H+ [cytosol] + Phosphate [cytosol]
   Genes: WP_055502228.1 and WP_055503539.1 and WP_055504099.1 and WP_055504121.1

37. L-glutamate transport via ABC system, EC 3.6.3.21
   ATP [cytosol] + H2O [cytosol] + L-Glutamate [extracellular space] => ADP [cytosol] + L-Glutamate [cytosol] + H+ [cytosol] + Phosphate [cytosol]
   Genes: WP_055502228.1 and WP_055504099.1

38. L glutamate transport via proton symport  reversible
   L-Glutamate [extracellular space] + H+ [extracellular space] <=> L-Glutamate [cytosol] + H+ [cytosol]
   Genes: WP_091099910.1

39. Glucan transport via ATP transporter
   ATP [cytosol] + H2O [cytosol] + Beta-1,3/1,4-glucan (Barley, n=6, Glc beta1->3,4 Glc) [extracellular space] => ADP [cytosol] + H+ [cytosol] + Phosphate [cytosol] + Beta-1,3/1,4-glucan (Barley, n=6, Glc beta1->3,4 Glc) [cytosol]

40. Glucan transport via ATP transporter
   ATP [cytosol] + H2O [cytosol] + Beta-1,3/1,4-glucan (Barley, n=4, Glc beta1->3,4 Glc) [extracellular space] => ADP [cytosol] + H+ [cytosol] + Phosphate [cytosol] + Beta-1,3/1,4-glucan (Barley, n=4, Glc beta1->3,4 Glc) [cytosol]

41. Na+/glutamate symport
   L-Glutamate [extracellular space] + Sodium [extracellular space] => L-Glutamate [cytosol] + Sodium [cytosol]
   Genes: WP_091099910.1

42. Glycine betaine transport via ABC system
   ATP [cytosol] + H2O [cytosol] + Glycine betaine [extracellular space] => ADP [cytosol] + Glycine betaine [cytosol] + H+ [cytosol] + Phosphate [cytosol]
   Genes: WP_055505238.1 and WP_082535195.1 and WP_091104164.1 and WP_091104166.1

43. Glycine betaine transport via proton symport, reversible
   Glycine betaine [extracellular space] + H+ [extracellular space] <=> Glycine betaine [cytosol] + H+ [cytosol]

44. Sn-Glycerol 3-phosphate transport via ABC system, EC 3.6.3.20
   ATP [cytosol] + H2O [cytosol] + Glycerol 3-phosphate [extracellular space] => ADP [cytosol] + Glycerol 3-phosphate [cytosol] + H+ [cytosol] + Phosphate [cytosol]
   Genes: (WP_055502324.1 and WP_055503913.1 and WP_055507731.1) or (WP_055501508.1 and WP_055502322.1 and WP_055502755.1 and WP_091097491.1) or (WP_055502755.1 and WP_055506915.1 and WP_082534944.1 and WP_091098366.1)

45. Hexadecanoate transport via proton symport
   H+ [periplasm] + Hexadecanoate (n-C16:0) [periplasm] => H+ [cytosol] + Hexadecanoate (n-C16:0) [cytosol]
   Genes: WP_055505328.1

46. Hexanesulfonate transport via ABC system
   ATP [cytosol] + H2O [cytosol] + Hexanesulfonate [extracellular space] => ADP [cytosol] + H+ [cytosol] + Phosphate [cytosol] + Hexanesulfonate [cytosol]

47. Mercury transport
   Hg2+ [extracellular space] <=> Hg2+ [cytosol]
   Genes: WP_055501457.1

48. L histidine reversible transport via proton symport
   H+ [extracellular space] + L-Histidine [extracellular space] <=> H+ [cytosol] + L-Histidine [cytosol]
   Genes: WP_091105586.1

49. Hydroquinone transport inout via proton symport
   H+ [extracellular space] + Hydroquinone [extracellular space] <=> H+ [cytosol] + Hydroquinone [cytosol]

50. Inosine transport in via proton symport
   H+ [extracellular space] + Inosine [extracellular space] => H+ [cytosol] + Inosine [cytosol]
   Genes: WP_091102357.1

51. Inositol transport in via proton symport
   H+ [extracellular space] + Myo-Inositol [extracellular space] <=> H+ [cytosol] + Myo-Inositol [cytosol]
   Genes: WP_055502393.1

52. Lactose transport via ABC system (import)
   ATP [cytosol] + H2O [cytosol] + Lactose [extracellular space] => ADP [cytosol] + H+ [cytosol] + Lactose [cytosol] + Phosphate [cytosol]
   Genes: (WP_055505638.1 and WP_055505639.1 and WP_055506301.1) or (WP_091104663.1 and WP_091104665.1 and WP_091104667.1)

53. L LACt3
   L-Lactate [cytosol] + H+ [extracellular space] => H+ [cytosol] + L-Lactate [extracellular space]
   Genes: WP_055501329.1

54. Laminoribiose transport via ABC-transporter
   ATP [cytosol] + H2O [cytosol] + Laminaribiose [extracellular space] => ADP [cytosol] + H+ [cytosol] + Phosphate [cytosol] + Laminaribiose [cytosol]
   Genes: WP_082535576.1 and WP_091098839.1 and WP_091103097.1

55. L lysine transport out via proton antiport reversible
   L-Lysine [cytosol] + H+ [extracellular space] => H+ [cytosol] + L-Lysine [extracellular space]
   Genes: WP_091103979.1

56. L malate reversible transport via proton symport
   H+ [extracellular space] + L-Malate [extracellular space] <=> H+ [cytosol] + L-Malate [cytosol]
   Genes: WP_055502777.1 or WP_091099910.1

57. Maltose transport via ABC system, EC 3.6.3.19
   ATP [cytosol] + H2O [cytosol] + Maltose [extracellular space] => ADP [cytosol] + H+ [cytosol] + Maltose [cytosol] + Phosphate [cytosol]
   Genes: (WP_055501141.1 and WP_055505808.1 and WP_082534944.1) or (WP_055508791.1 and WP_082534946.1 and WP_091099541.1) or (WP_082535576.1 and WP_091098839.1 and WP_091103097.1) or (WP_055502755.1 and WP_055506915.1 and WP_082534944.1 and WP_091098366.1)

58. MALTHPabc
   ATP [cytosol] + H2O [cytosol] + Maltoheptaose [extracellular space] => ADP [cytosol] + H+ [cytosol] + Maltoheptaose [cytosol] + Phosphate [cytosol]
   Genes: WP_055501141.1 and WP_055505808.1 and WP_082534944.1

59. Maltotriose transport via ABC system, EC 3.6.3
   ATP [cytosol] + H2O [cytosol] + Maltotriose [extracellular space] => ADP [cytosol] + H+ [cytosol] + Maltotriose [cytosol] + Phosphate [cytosol]
   Genes: WP_082535576.1 and WP_091098839.1 and WP_091103097.1

60. Melibiose transport via ABC system (import)
   ATP [cytosol] + H2O [cytosol] + Melibiose [extracellular space] => ADP [cytosol] + H+ [cytosol] + Melibiose [cytosol] + Phosphate [cytosol]
   Genes: WP_082535576.1 and WP_091098839.1 and WP_091103097.1

61. L-methionine transport via ABC system
   ATP [cytosol] + H2O [cytosol] + L-Methionine [extracellular space] => ADP [cytosol] + H+ [cytosol] + L-Methionine [cytosol] + Phosphate [cytosol]
   Genes: WP_055502809.1 and WP_055503990.1 and WP_091103178.1

62. Magnesium transport via ABC system, EC 3.6.3.2
   ATP [cytosol] + H2O [cytosol] + Magnesium [extracellular space] => ADP [cytosol] + H+ [cytosol] + Magnesium [cytosol] + Phosphate [cytosol]
   Genes: WP_091105382.1

63. Magnesium transport in/out via permease (no H+)
   Magnesium [extracellular space] => Magnesium [cytosol]
   Genes: WP_055504474.1 or WP_055508660.1 or WP_091103168.1

64. Manganese transport in via proton symport
   H+ [extracellular space] + Mn2+ [extracellular space] => H+ [cytosol] + Mn2+ [cytosol]
   Genes: WP_091102966.1

65. Sodium proton antiporter (H:NA is 2)
   Sodium [cytosol] + 2 H+ [extracellular space] => 2 H+ [cytosol] + Sodium [extracellular space]
   Genes: WP_055506246.1

66. Pdima translocase
   Phthiocerol dimycocerosate A (Mtb) [cytosol] => Phthiocerol dimycocerosate A (Mtb) [extracellular space]

67. Phosphate transport via ABC system, EC 3.6.3.27
   ATP [cytosol] + H2O [cytosol] + Phosphate [extracellular space] => ADP [cytosol] + H+ [cytosol] + 2 Phosphate [cytosol]
   Genes: WP_055505332.1

68. L-proline transport via ABC system
   ATP [cytosol] + H2O [cytosol] + L-Proline [extracellular space] => ADP [cytosol] + H+ [cytosol] + Phosphate [cytosol] + L-Proline [cytosol]
   Genes: WP_055505238.1 and WP_082535195.1 and WP_091104164.1 and WP_091104166.1

69. Putrescine transport via ABC system, EC 3.6.3.31
   ATP [cytosol] + H2O [cytosol] + Putrescine [extracellular space] => ADP [cytosol] + H+ [cytosol] + Phosphate [cytosol] + Putrescine [cytosol]
   Genes: (WP_055501217.1 and WP_055501219.1 and WP_055503752.1 and WP_091105387.1) or (WP_055507207.1 and WP_055510209.1 and WP_082535005.1 and WP_082535453.1) or (WP_055507337.1 and WP_055507338.1 and WP_082535453.1 and WP_091104339.1)

70. L-serine transport via ABC system (periplasm)
   ATP [cytosol] + H2O [cytosol] + L-Serine [periplasm] => ADP [cytosol] + H+ [cytosol] + Phosphate [cytosol] + L-Serine [cytosol]
   Genes: WP_055503014.1 and WP_055503015.1 and WP_055503017.1 and WP_055504021.1 and WP_055504022.1

71. SKMt2
   H+ [extracellular space] + Shikimate [extracellular space] <=> H+ [cytosol] + Shikimate [cytosol]
   Genes: WP_055508645.1

72. Sulfate transport in via proton symport
   H+ [extracellular space] + Sulfate [extracellular space] => H+ [cytosol] + Sulfate [cytosol]
   Genes: WP_055505699.1 or WP_082535478.1

73. Spermidine transport via ABC system, EC 3.6.3.31
   ATP [cytosol] + H2O [cytosol] + Spermidine [extracellular space] => ADP [cytosol] + H+ [cytosol] + Phosphate [cytosol] + Spermidine [cytosol]
   Genes: (WP_055501217.1 and WP_055501219.1 and WP_055503752.1 and WP_091105387.1) or (WP_055507207.1 and WP_055510209.1 and WP_082535005.1 and WP_082535453.1) or (WP_055507337.1 and WP_055507338.1 and WP_082535453.1 and WP_091104339.1)

74. Sulfur diffusion
   Sulfur [extracellular space] <=> Sulfur [cytosol]
   Genes: none (spontaneous)

75. Sucrose transport via PEP:Pyr PTS
   Phosphoenolpyruvate [cytosol] + Sucrose [extracellular space] => Pyruvate [cytosol] + Sucrose 6-phosphate [cytosol]

76. Trehalose  transport via ABC system
   ATP [cytosol] + H2O [cytosol] + Trehalose [extracellular space] => ADP [cytosol] + H+ [cytosol] + Phosphate [cytosol] + Trehalose [cytosol]
   Genes: WP_055501141.1 and WP_055505808.1 and WP_082534944.1

77. Uracil transport in via proton symport
   H+ [extracellular space] + Uracil [extracellular space] => H+ [cytosol] + Uracil [cytosol]
   Genes: WP_091099236.1

78. Xylotriose ABC transport
   ATP [cytosol] + H2O [cytosol] + Xylotriose [extracellular space] => ADP [cytosol] + H+ [cytosol] + Phosphate [cytosol] + Xylotriose [cytosol]

79. D-xylose transport via ABC system
   ATP [cytosol] + H2O [cytosol] + D-Xylose [extracellular space] => ADP [cytosol] + H+ [cytosol] + Phosphate [cytosol] + D-Xylose [cytosol]
   Genes: (WP_055501071.1 and WP_091098919.1 and WP_091101805.1) or (WP_055501141.1 and WP_055505808.1 and WP_082534944.1) or (WP_091103545.1 and WP_091103547.1 and WP_091103585.1)

80. Xylobiose ABC transport
   ATP [cytosol] + H2O [cytosol] + Xylobiose [extracellular space] => ADP [cytosol] + H+ [cytosol] + Phosphate [cytosol] + Xylobiose [cytosol]

81. D-xylose transport in via proton symport
   H+ [extracellular space] + D-Xylose [extracellular space] => H+ [cytosol] + D-Xylose [cytosol]
   Genes: WP_055502393.1 or WP_091104538.1

82. Copper transport via ABC system, EC 3.6.3.4
   ATP [cytosol] + H2O [cytosol] + Cu2+ [extracellular space] => ADP [cytosol] + Cu2+ [cytosol] + H+ [cytosol] + Phosphate [cytosol]
   Genes: WP_091102840.1

83. Copper export via ATPase, EC 3.6.3.4
   ATP [cytosol] + Cu2+ [cytosol] + H2O [cytosol] => ADP [cytosol] + H+ [cytosol] + Phosphate [cytosol] + Cu2+ [extracellular space]
   Genes: WP_082535313.1 or WP_091100479.1 or WP_091102840.1

84. Potassium ABC transporter, EC 3.6.3.12
   ATP [cytosol] + H2O [cytosol] + Potassium [extracellular space] => ADP [cytosol] + H+ [cytosol] + Potassium [cytosol] + Phosphate [cytosol]
   Genes: WP_055504529.1 and WP_091100464.1 and WP_091100467.1

85. NAKtr
   Potassium [cytosol] + Sodium [extracellular space] => Sodium [cytosol] + Potassium [extracellular space]
   Genes: WP_091101476.1

86. Zinc transport out via antiport
   Zinc [cytosol] + H+ [extracellular space] + Potassium [extracellular space] => H+ [cytosol] + Potassium [cytosol] + Zinc [extracellular space]
   Genes: WP_055500934.1

87. Zinc transport via ABC system, EC 3.6.3.5
   ATP [cytosol] + H2O [cytosol] + Zinc [extracellular space] => ADP [cytosol] + H+ [cytosol] + Phosphate [cytosol] + Zinc [cytosol]
   Genes: WP_055503427.1 and WP_055503429.1 and WP_091097773.1

88. Nitrite transport in via proton symport, reversible
   H+ [extracellular space] + Nitrite [extracellular space] <=> H+ [cytosol] + Nitrite [cytosol]
   Genes: WP_091099456.1

89. Nitrate transport in via nitrite antiport
   Nitrite [cytosol] + Nitrate [extracellular space] => Nitrate [cytosol] + Nitrite [extracellular space]
   Genes: WP_055508375.1 or WP_091099456.1

90. D-ribose transport via ABC system, EC 3.6.3.17
   ATP [cytosol] + H2O [cytosol] + D-Ribose [extracellular space] => ADP [cytosol] + H+ [cytosol] + Phosphate [cytosol] + D-Ribose [cytosol]
   Genes: (WP_055501141.1 and WP_055505808.1 and WP_082534944.1) or (WP_055505276.1 and WP_091105404.1 and WP_091105515.1 and WP_091105517.1) or (WP_055509197.1 and WP_091105044.1 and WP_091105515.1 and WP_091105517.1)

91. D ribose transport out via ABC system
   ATP [cytosol] + H2O [cytosol] + D-Ribose [cytosol] => ADP [cytosol] + H+ [cytosol] + Phosphate [cytosol] + D-Ribose [extracellular space]
   Genes: WP_055505276.1 and WP_091105404.1 and WP_091105515.1 and WP_091105517.1

Genes: WP_082535192.1, WP_091102357.1, WP_091105625.1, WP_055501508.1, WP_055502027.1, WP_091099155.1, WP_091104538.1, WP_091104894.1, WP_091105509.1, WP_091100169.1, WP_091098664.1, WP_091102786.1, WP_055505238.1, WP_082535195.1, WP_091104164.1, WP_091104166.1, WP_055504474.1, WP_055503375.1, WP_055504324.1, WP_091102840.1, WP_082535313.1, WP_091100479.1, WP_055503806.1, WP_055507635.1, WP_055507642.1, WP_091100885.1, WP_091098509.1, WP_055506858.1, WP_055506859.1, WP_091104698.1, WP_055505960.1, WP_055502777.1, WP_091099910.1, WP_082535576.1, WP_091098839.1, WP_091103097.1, WP_091098723.1, WP_091103269.1, WP_091105453.1, WP_055501141.1, WP_055505808.1, WP_082534944.1, WP_055502228.1, WP_055503539.1, WP_055504099.1, WP_055504121.1, WP_055502324.1, WP_055503913.1, WP_055507731.1, WP_055502322.1, WP_055502755.1, WP_091097491.1, WP_055506915.1, WP_091098366.1, WP_055505328.1, WP_055501457.1, WP_091105586.1, WP_055502393.1, WP_055504529.1, WP_091100464.1, WP_091100467.1, WP_055505638.1, WP_055505639.1, WP_055506301.1, WP_091104663.1, WP_091104665.1, WP_091104667.1, WP_055501329.1, WP_091103979.1, WP_055508791.1, WP_082534946.1, WP_091099541.1, WP_055502809.1, WP_055503990.1, WP_091103178.1, WP_091105382.1, WP_055508660.1, WP_091103168.1, WP_091102966.1, WP_091101476.1, WP_055506246.1, WP_091099456.1, WP_055508375.1, WP_055505332.1, WP_055501217.1, WP_055501219.1, WP_055503752.1, WP_091105387.1, WP_055507207.1, WP_055510209.1, WP_082535005.1, WP_082535453.1, WP_055507337.1, WP_055507338.1, WP_091104339.1, WP_055505276.1, WP_091105404.1, WP_091105515.1, WP_091105517.1, WP_055509197.1, WP_091105044.1, WP_055503014.1, WP_055503015.1, WP_055503017.1, WP_055504021.1, WP_055504022.1, WP_055508645.1, WP_055505699.1, WP_082535478.1, WP_091099236.1, WP_055501071.1, WP_091098919.1, WP_091101805.1, WP_091103545.1, WP_091103547.1, WP_091103585.1, WP_055500934.1, WP_055503427.1, WP_055503429.1, WP_091097773.1

Subsystem: Transport